# Protein modification > phosphorylation > protein serine/threonine phosphatase superfamily > PPP Fe-Zn-dependent phosphatase families > PP5-class phosphatase

Organism: Phyllostachys edulis
Source: MapMan bin assignment (PLAZA 5.0)

Genes assigned to this bin (3):
- PH02Gene42052
- PH02Gene08233
- PH02Gene42826

Identifier: 18.4.25.1.4
Parent bin: Protein modification > phosphorylation > protein serine/threonine phosphatase superfamily > PPP Fe-Zn-dependent phosphatase families
